# Two-component system - Bacillus velezensis YAU B9601-Y2
KEGG pathway bya02020
Organism: Bacillus velezensis YAU B9601-Y2 (Prokaryotes > Bacteria > Bacilli > Bacillus)
Derived from the reference map by orthology, which does not show that the pathway is active here.
Class: Environmental Information Processing > Signal transduction

## Interactions and regulation (reference wiring, genes placed by orthology)
  Orthophosphate is linked to phoR/BANAU_3385 [phoR] (relation type not given).
  phoR/BANAU_3385 [phoR] activates phoP by phosphorylation.
  phoP induces expression of phoA and phoD.
  cssS activates cssR by phosphorylation.
  cssR induces expression of htrA/yvtA.
  comP activates comA by phosphorylation.
  degS activates degU by phosphorylation.
  Bacitracin/Ramoplanin A2/Vancomycin is linked to yvqE (relation type not given).
  yvqE activates yvqC by phosphorylation.
  yvqC induces expression of yvqI, yvqH, yvqG, yvqE and yvqC.
  desK activates desR by phosphorylation.
  desR induces expression of des1/des3.
  Oxygen is linked to resE (relation type not given).
  resE activates resD by phosphorylation.
  resD induces expression of ctaA.
  yycG activates yycF/yvrH by phosphorylation.
  yycF/yvrH induces expression of sacB.
  ydfH activates ydfI by phosphorylation.
  ydfI induces expression of ydfJ.
  yplP induces expression of yodS, yodR and mmgA/yhfS.
  Bacitracin is linked to bceS (relation type not given).
  bceS activates bceR by phosphorylation.
  bceR induces expression of bceA and bceB.
  yxdK activates yxdJ by phosphorylation.
  yxdJ induces expression of yxdL and yxdM.
  The complex of cheA + tlpB group (tlpB, mcpA, tlpA, mcpB, mcpC) + cheW activates ccdB/cheY, cheB and cheV by phosphorylation.
  cheB inhibits tlpB group by demethylation.
  cheR activates tlpB group by methylation.
  spaK activates spaR by phosphorylation.
  spaR induces expression of spaK, spaR, spaF, spaE and spaG.
  kinB activates spo0F by phosphorylation.
  spo0F activates spo0B by phosphorylation.
  spo0B activates spo0A by phosphorylation.
  kinA activates spo0F by phosphorylation.
  kinC activates spo0A and spo0F by phosphorylation.
  kinD activates spo0F and spo0A by phosphorylation.
  kinE activates spo0F and spo0A by phosphorylation.
  Magnesium cation/Citrate is linked to citS (relation type not given).
  citS activates citT by phosphorylation.
  citT induces expression of citM1.
  Succinate/Fumarate is linked to dctS (relation type not given).
  dctS activates dctR by phosphorylation.
  dctR induces expression of dctP.
  (S)-Malate is linked to yufL (relation type not given).
  yufL activates yufM.
  yufM induces expression of ytsJ group (ytsJ, maeA, malS2, mleA) and cimH.
  lytS activates lytT by phosphorylation.
  lytT induces expression of lrgA and ysbB.
  L-Glutamine is linked to ycbA (relation type not given).
  ycbA activates glnL by phosphorylation.
  glnL induces expression of ylaM2/ybgJ and alsT1.
  flgM inhibits sigD.

## Genes
  phoR (BANAU_2829): sensory box histidine kinase PhoR [K07636; EC 2.7.13.3]
  BANAU_3385: two component system histidine kinase [K07636; EC 2.7.13.3]
  phoP (BANAU_2830): Alkaline phosphatase synthesis transcriptional regulatory protein sphR [K07658]
  phoA (BANAU_0872): alkaline phosphatase [K01077; EC 3.1.3.1]
  phoD (BANAU_0235): Phosphodiesterase/alkaline phosphatase D [K01113; EC 3.1.3.1]
  pstS (BANAU_2481): Phosphate-binding protein pstS 1 PBP 1 [K02040]
  mrsR1 (BANAU_3850): putative transcriptional regulator MrsR1 [K07659]
  cssS (BANAU_3202): two-component sensor histidine kinase [K07650; EC 2.7.13.3]
  cssR (BANAU_3201): Alkaline phosphatase synthesis transcriptional regulatory protein sphR [K07770]
  htrA (BANAU_1211): YvtA [K04771; EC 3.4.21.107]
  yvtA (BANAU_3199): Serine protease YvtA [K04771; EC 3.4.21.107]
  hag (BANAU_3440): Flagellin A Flagellin core protein [K02406]
  sigD (BANAU_1601): RNA polymerase sigma factor SigD [K02405]
  motA (BANAU_1281): Chemotaxis protein motA Motility protein A [K02556]
  ytxD (BANAU_2899): putative protein ytxD [K02556]
  resE (BANAU_2276): two-component system, OmpR family, sensor histidine kinase ResE [K07651; EC 2.7.13.3]
  resD (BANAU_2277): Transcriptional regulatory protein srrA [K07775]
  ctaA (BANAU_1441): Heme A synthase HAS [K02259; EC 1.17.99.9]
  yycG (BANAU_3918): two-component system, OmpR family, sensor histidine kinase VicK [K07652; EC 2.7.13.3]
  yycF (BANAU_3919): Transcriptional regulatory protein walR [K07668]
  yvrH (BANAU_1938): Transcriptional regulatory protein yvrH [K07668]
  sacB (BANAU_3942): levansucrase [K00692; EC 2.4.1.10]
  dnaA (BANAU_0001): Chromosomal replication initiator protein dnaA [K02313]
  bceS (BANAU_2948): two-component system, OmpR family, bacitracin resistance sensor histidine kinase BceS [K11629; EC 2.7.13.3]
  bceR (BANAU_2949): Response regulator protein graR Glycopeptide resistance-associated protein R [K11630]
  bceA (BANAU_2947): Spermidine/putrescine import ATP-binding protein potA [K11631]
  bceB (BANAU_2946): Bacitracin export permease protein bceB [K11632]
  dltA (BANAU_3753): D-alanine-poly(phosphoribitol) ligase subunit 1 [K03367; EC 6.1.1.13]
  dltB (BANAU_3754): putative poly(beta-D-mannuronate) O-acetylase [K03739]
  dltC (BANAU_3755): D-alanine-poly(phosphoribitol) ligase subunit 2 [K14188; EC 6.1.1.13]
  dltD (BANAU_3756): Protein dltD [K03740]
  yfiX (BANAU_0771): putative lysylphosphatidylglycerol synthetase LPG synthetase [K14205; EC 2.3.2.3]
  yxdK (BANAU_3842): two-component sensor histidine kinase [K11633; EC 2.7.13.3]
  yxdJ (BANAU_3843): putative transcriptional regulatory protein yclJ [K11634]
  yxdL (BANAU_3841): Spermidine/putrescine import ATP-binding protein potA [K11635]
  yxdM (BANAU_3840): ABC transporter permease protein yxdM [K11636]
  yodJ (BANAU_2065): D-alanyl-D-alanine carboxypeptidase [K07260; EC 3.4.17.14]
  spaK (BANAU_3284): putative antibiotic transporter sensor protein [K20487; EC 2.7.13.3]
  spaR (BANAU_3285): Alkaline phosphatase synthesis transcriptional regulatory protein sphR [K20488]
  spaF (BANAU_3288): Phosphate import ATP-binding protein pstB [K20490]
  spaE (BANAU_3287): antibiotic transport system permease protein [K20491]
  spaG (BANAU_3286): antibiotic transport system permease protein [K20492]
  kinA (BANAU_1312): sporulation kinase KinA [K02491; EC 2.7.13.3]
  kinB (BANAU_3044): two-component system, sporulation sensor kinase B [K07697; EC 2.7.13.3]
  kapB (BANAU_3045): Kinase-associated lipoprotein B [K06347]
  kinC (BANAU_1359): signal transduction histidine kinase, nitrogen specific, NtrB [K07698; EC 2.7.13.3]
  kinD (BANAU_1278): two-component system, sporulation sensor kinase D [K13532; EC 2.7.13.3]
  kinE (BANAU_1267): two-component system, sporulation sensor kinase E [K13533; EC 2.7.13.3]
  spo0F (BANAU_3618): two-component response regulator Spo0F [K02490]
  spo0B (BANAU_2708): sporulation initiation phosphotransferase Spo0B [K06375; EC 2.7.-.-]
  spo0A (BANAU_2408): Stage 0 sporulation protein A [K07699]
  citS (BANAU_0695): two-component system, CitB family, sensor histidine kinase CitS [K11637; EC 2.7.13.3]
  citT (BANAU_0696): Transcriptional regulatory protein citT [K11638]
  citM1 (BANAU_0698): Mg(2+)/citrate complex secondary transporter [K11639]
  dctS (BANAU_0409): two-component system, LuxR family, sensor histidine kinase DctS [K11691; EC 2.7.13.3]
  dctR (BANAU_0410): putative C4-dicarboxylate response regulator dctR [K11692]
  yufL (BANAU_3051): two-component system, CitB family, sensor histidine kinase MalK [K11614; EC 2.7.13.3]
  yufM (BANAU_3052): Chemotaxis response regulator protein-glutamate methylesterase 3 [K11615]
  ytsJ (BANAU_2844): malate dehydrogenase (oxaloacetate-decarboxylating) [K00027; EC 1.1.1.38]
  maeA (BANAU_3610): NAD-dependent malate dehydrogenase II [K00027; EC 1.1.1.38]
  malS2 (BANAU_2915): malate dehydrogenase [K00027; EC 1.1.1.38]
  mleA (BANAU_2319): malate dehydrogenase (oxaloacetate-decarboxylating) [K00027; EC 1.1.1.38]
  cimH (BANAU_3784): Citrate/malate transporter Citrate/malate-proton symporter [K11616]
  lytS (BANAU_2812): two-component system, LytT family, sensor histidine kinase LytS [K07704; EC 2.7.13.3]
  lytT (BANAU_2811): Sensory transduction protein lytR [K07705]
  lrgA (BANAU_2810): murein hydrolase regulator LrgA [K05338]
  ysbB (BANAU_2809): Antiholin-like protein lrgB [K05339]
  narG (BANAU_3632): nitrate reductase 1, alpha subunit [K00370; EC 1.7.5.1, 1.7.99.-]
  narH (BANAU_3631): nitrate reductase 1, beta subunit [K00371; EC 1.7.5.1, 1.7.99.-]
  narI (BANAU_3629): respiratory nitrate reductase, gamma subunit [K00374; EC 1.7.5.1, 1.7.99.-]
  narJ (BANAU_3630): nitrate reductase 1, delta subunit [K00373]
  csrA (BANAU_3441): Carbon storage regulator [K03563]
  comP (BANAU_3066): two-component system, NarL family, sensor histidine kinase ComP [K07680; EC 2.7.13.3]
  comA (BANAU_3065): Transcriptional regulatory protein degU Protease production enhancer protein [K07691]
  degS (BANAU_3454): two-component sensor histidine kinase DegS [K07777; EC 2.7.13.3]
  degU (BANAU_3453): Nitrate/nitrite response regulator protein narP [K07692]
  desK (BANAU_3869): two-component sensor histidine kinase DesK [K07778; EC 2.7.13.3]
  desR (BANAU_3868): Chemotaxis response regulator protein-glutamate methylesterase [K07693]
  des1 (BANAU_0451): omega-6 fatty acid desaturase (delta-12 desaturase) [K10255; EC 1.14.19.23, 1.14.19.45]
  des3 (BANAU_3870): Fatty acid desaturase [K10255; EC 1.14.19.23, 1.14.19.45]
  yvqE (BANAU_3211): two-component system, NarL family, sensor histidine kinase LiaS [K11617; EC 2.7.13.3]
  yvqC (BANAU_3210): Transcriptional regulatory protein liaR [K11618]
  yvqI (BANAU_3215): Protein liaI [K11619]
  yvqH (BANAU_3214): putative membrane protein [K11620]
  yvqG (BANAU_3213): Protein liaG [K11621]
  yvqF (BANAU_3212): Protein liaF [K11622]
  ydfH (BANAU_0512): sensor histidine kinase YdfH [K11623; EC 2.7.13.3]
  ydfI (BANAU_0513): Response regulator uvrY [K11624]
  ydfJ (BANAU_0514): putative membrane protein mmpL3 [K11625]
  nrgB (BANAU_3557): Nitrogen regulatory protein P-II [K04751]
  glnA (BANAU_1706): glutamine synthetase [K01915; EC 6.3.1.2]
  yplP (BANAU_2099): Transcriptional regulatory protein zraR [K07714]
  yodS (BANAU_2080): acetate CoA-transferase alpha subunit [K01034; EC 2.8.3.8, 2.8.3.9]
  yodR (BANAU_2079): CoA-transferase, beta subunit [K01035; EC 2.8.3.8, 2.8.3.9]
  mmgA (BANAU_2397): acetyl-CoA C-acetyltransferase [K00626; EC 2.3.1.9]
  yhfS (BANAU_0957): acetyl-CoA C-acetyltransferase [K00626; EC 2.3.1.9]
  dctP (BANAU_0411): C4-dicarboxylate transport protein C4-dicarboxylate permease [K11103]
  sigL (BANAU_3325): RNA polymerase sigma-54 factor [K03092]
  cheR (BANAU_2239): chemotaxis protein methyltransferase [K00575; EC 2.1.1.80]
  tlpB (BANAU_3016): methyl-accepting chemotaxis protein [K03406]
  mcpA (BANAU_3017): methyl-accepting chemotaxis protein McpA [K03406]
  tlpA (BANAU_3018): methyl-accepting chemotaxis protein TlpA [K03406]
  mcpB (BANAU_3019): methyl-accepting chemotaxis protein McpB [K03406]
  mcpC (BANAU_1307): Methyl-accepting chemotaxis protein tlpB [K03406]
  cheW (BANAU_1598): chemotactic signal transduction protein [K03408]
  cheA (BANAU_1597): two-component system, chemotaxis family, sensor kinase CheA [K03407; EC 2.7.13.3]
  ccdB (BANAU_1900): hypothetical protein CcdB [K03413]
  cheY (BANAU_1587): Chemotaxis protein cheY [K03413]
  cheB (BANAU_1596): chemotaxis-specific methylesterase [K03412; EC 3.1.1.61, 3.5.1.44]
  cheV (BANAU_1315): chemotaxis protein CheV [K03415]
  ycbA (BANAU_0227): two-component system, sensor histidine kinase YcbA [K07717; EC 2.7.13.3]
  glnL (BANAU_0228): Chemotaxis response regulator protein-glutamate methylesterase [K07719]
  ylaM2 (BANAU_1437): glutaminase YlaM [K01425; EC 3.5.1.2]
  ybgJ (BANAU_0226): glutaminase [K01425; EC 3.5.1.2]
  alsT1 (BANAU_0225): putative sodium/glutamine symporter glnT [K11626]
  cydA (BANAU_3783): cytochrome d ubiquinol oxidase, subunit I [K00425; EC 7.1.1.7]
  ythA (BANAU_2983): cytochrome bd-I oxidase subunit I [K00425; EC 7.1.1.7]
  cydB (BANAU_3782): CydB [K00426; EC 7.1.1.7]
  ythB (BANAU_2984): cytochrome bd-I oxidase subunit II [K00426; EC 7.1.1.7]
  yfkJ (BANAU_0727): protein-tyrosine phosphatase [K25307; EC 3.1.3.48]
  mnaA (BANAU_3470): UDP-N-acetylglucosamine 2-epimerase [K01791; EC 5.1.3.14]
  bglC (BANAU_1935): glycoside hydrolase family 5 [K01179; EC 3.2.1.4]
  flgM (BANAU_3447): Negative regulator of flagellin synthesis Anti-sigma-D factor [K02398]
